N(7)-methylguanine-tRNA biosynthesis in Rhodovastum atsumiense

Class: tRNA modification. Proteins placed by automatic annotation (unreviewed entries).

Member: tRNA (guanine(46)-N(7))-methyltransferase (EC 2.1.1.33). Genes: trmB (F1189_08665, A0A5M6IW26)
  guanosine(46) in tRNA + S-adenosyl-L-methionine = N(7)-methylguanosine(46) in tRNA + S-adenosyl-L-homocysteine [RHEA:42708]
